# C20orf141
Organism: Homo sapiens
Evidence: text mining, prediction, high-throughput screens or automatic expansion of pathway diagrams; not curated as such by hand
Identifier: Q9NUB4
Protein name: Uncharacterized protein C20orf141

Text-mined or predicted regulation:
1. Transcription factors without a cited paper, each regulates transcription of C20orf141: STAT1, STAT3 [ENCODE-proximal]

Intercellular roles and location: intracellular, transmembrane